CTP biosynthesis via de novo pathway in Rhodanobacter lindaniclasticus

Class: Pyrimidine metabolism. Proteins placed by automatic annotation (unreviewed entries).

Sub-pathway: UDP from UMP (UMPK route)
Step 1 of 1: UMP kinase (EC 2.7.4.22). Genes: pyrH (B1991_03795, A0A4S3KJN0)
  UMP + ATP = UDP + ADP [RHEA:24400]

Sub-pathway: CTP from UDP
Step 2 of 2: CTP synthase (glutamine hydrolyzing) (EC 6.3.4.2). Genes: B1991_06360 (A0A4S3KHT4)
  UTP + L-glutamine + ATP + H2O = CTP + L-glutamate + ADP + phosphate + 2 H(+) [RHEA:26426]
Step 2 of 2: CTP synthase (glutamine hydrolyzing) (EC 6.3.4.2). Genes: pyrG (B1991_12260, A0A4S3KDS1)
  UTP + L-glutamine + ATP + H2O = CTP + L-glutamate + ADP + phosphate + 2 H(+) [RHEA:26426]
  UTP + NH4(+) + ATP = CTP + ADP + phosphate + 2 H(+) [RHEA:16597]
  L-glutamine + H2O = L-glutamate + NH4(+) [RHEA:15889]
